Organism: Arthrobacter cupressi. Proteins placed by automatic annotation (unreviewed entries).

Sub-pathway: succinyl-CoA from 2-oxoglutarate (dehydrogenase route)
Step 1 of 1: dihydrolipoyllysine-residue succinyltransferase (EC 2.3.1.61); oxoglutarate dehydrogenase (succinyl-transferring) (EC 1.2.4.2). Genes: SAMN05216555_11118 (A0A1G8TY67)
  N(6)-[(R)-dihydrolipoyl]-L-lysyl-[protein] + succinyl-CoA = N(6)-[(R)-S(8)-succinyldihydrolipoyl]-L-lysyl-[protein] + CoA [RHEA:15213]
  N(6)-[(R)-lipoyl]-L-lysyl-[protein] + 2-oxoglutarate + H(+) = N(6)-[(R)-S(8)-succinyldihydrolipoyl]-L-lysyl-[protein] + CO2 [RHEA:12188]

Sub-pathway: succinate from succinyl-CoA (ligase route)
Step 1 of 1: succinate--CoA ligase (ADP-forming) (EC 6.2.1.5); succinate--CoA ligase (GDP-forming) (EC 6.2.1.4). Genes: sucC (SAMN05216555_101107, A0A1G8I2J1), sucD (SAMN05216555_101108, A0A1G8I2N0)
  succinate + ATP + CoA = succinyl-CoA + ADP + phosphate [RHEA:17661]
  GTP + succinate + CoA = succinyl-CoA + GDP + phosphate [RHEA:22120]

Sub-pathway: fumarate from succinate (eukaryal route)
Step 1 of 1: succinate dehydrogenase (EC 1.3.5.1). Genes: SAMN05216555_101287 (A0A1G8ILM9)
  a quinone + succinate = fumarate + a quinol [RHEA:40523]

Sub-pathway: (S)-malate from fumarate
Step 1 of 1: fumarate hydratase (EC 4.2.1.2). Genes: fumC (SAMN05216555_101342, A0A1G8ISD9)
  (S)-malate = fumarate + H2O [RHEA:12460]

Sub-pathway: oxaloacetate from (S)-malate (quinone route)
Step 1 of 1: malate dehydrogenase (quinone) (EC 1.1.5.4). Genes: mqo (SAMN05216555_111118, A0A1G8U929)
  (S)-malate + a quinone = a quinol + oxaloacetate [RHEA:46012]

Sub-pathway: isocitrate from oxaloacetate
Step 1 of 2: citrate synthase (unknown stereospecificity) (EC 2.3.3.16); citrate (Si)-synthase (EC 2.3.3.1). Genes: SAMN05216555_105146 (A0A1G8PDT8), SAMN05216555_11415 (A0A1G8VI29)
  oxaloacetate + acetyl-CoA + H2O = citrate + CoA + H(+) [RHEA:16845]
Step 2 of 2: aconitate hydratase (EC 4.2.1.3). Genes: SAMN05216555_103267 (A0A1G8M4T0)
  citrate = D-threo-isocitrate [RHEA:10336]

Pathway: tricarboxylic acid cycle (carbohydrate metabolism) in Arthrobacter cupressi.
